L-arginine biosynthesis in Arcticibacter tournemirensis

Class: Amino-acid biosynthesis. Proteins placed by automatic annotation (unreviewed entries).

Sub-pathway: N(2)-acetyl-L-ornithine from L-glutamate
Step 2 of 4: acetylglutamate kinase (EC 2.7.2.8). Genes: argB (F1649_18595, A0A5M9GS27)
  N-acetyl-L-glutamate + ATP = N-acetyl-L-glutamyl 5-phosphate + ADP [RHEA:14629]
Step 3 of 4: N-acetyl-gamma-glutamyl-phosphate reductase (EC 1.2.1.38). Genes: argC (F1649_18575, A0A5M9GXL8)
  N-acetyl-L-glutamate 5-semialdehyde + phosphate + NADP(+) = N-acetyl-L-glutamyl 5-phosphate + NADPH + H(+) [RHEA:21588]

Sub-pathway: carbamoyl phosphate from bicarbonate
Step 1 of 1: carbamoyl-phosphate synthase (glutamine-hydrolyzing) (EC 6.3.5.5). Genes: carA (F1649_11345, A0A4Q0M6E6)
  hydrogencarbonate + L-glutamine + 2 ATP + H2O = carbamoyl phosphate + L-glutamate + 2 ADP + phosphate + 2 H(+) [RHEA:18633]
  L-glutamine + H2O = L-glutamate + NH4(+) [RHEA:15889]

Sub-pathway: L-arginine from L-ornithine and carbamoyl phosphate
Step 3 of 3: argininosuccinate lyase (EC 4.3.2.1). Genes: argH (F1649_18615, A0A5M9GSN5)
  2-(N(omega)-L-arginino)succinate = fumarate + L-arginine [RHEA:24020]

Not placed at a step:
Member: N-succinylornithine carbamoyltransferase (EC 2.1.3.11). Genes: argF' (F1649_18590, A0A4Q0M8B9)
  N(2)-succinyl-L-ornithine + carbamoyl phosphate = N(2)-succinyl-L-citrulline + phosphate + H(+) [RHEA:25884]
Other members. Genes: argG (F1649_18570, A0A5M9GVI3)
